Organism: Triticum turgidum
Source: MapMan bin assignment (PLAZA 5.0)

Genes assigned to this bin (2):
- TRITD7Av1G130930
- TRITD7Bv1G103330

MapMan bin: Cytoskeleton organisation > microtubular network > microtubule Tubulin heterodimer formation > Augmin gamma-Tubulin Ring Complex recruiting complex > component AUG1
Identifier: 20.1.2.2.1
Parent bin: Cytoskeleton organisation > microtubular network > microtubule Tubulin heterodimer formation > Augmin gamma-Tubulin Ring Complex recruiting complex
